Tetrahydrofolate biosynthesis in Propionispira arboris

Class: Cofactor biosynthesis. Proteins placed by automatic annotation (unreviewed entries).

Sub-pathway: 2-amino-4-hydroxy-6-hydroxymethyl-7,8-dihydropteridine diphosphate from 7,8-dihydroneopterin triphosphate
Step 3 of 4: dihydroneopterin aldolase (EC 4.1.2.25). Genes: SAMN05660742_11220 (A0A1H7A996)
  7,8-dihydroneopterin = 6-hydroxymethyl-7,8-dihydropterin + glycolaldehyde [RHEA:10540]
Step 4 of 4: 2-amino-4-hydroxy-6-hydroxymethyldihydropteridine diphosphokinase (EC 2.7.6.3). Genes: SAMN05660742_11221 (A0A1H7AMM6)
  6-hydroxymethyl-7,8-dihydropterin + ATP = (7,8-dihydropterin-6-yl)methyl diphosphate + AMP + H(+) [RHEA:11412]

Sub-pathway: 7,8-dihydrofolate from 2-amino-4-hydroxy-6-hydroxymethyl-7,8-dihydropteridine diphosphate and 4-aminobenzoate
Step 1 of 2: dihydropteroate synthase (EC 2.5.1.15). Genes: SAMN05660742_11219 (A0A1H7A9A4)
  (7,8-dihydropterin-6-yl)methyl diphosphate + 4-aminobenzoate = 7,8-dihydropteroate + diphosphate [RHEA:19949]
